Fatty acid biosynthesis in Mesorhizobium australicum WSM2073

Class: Lipid metabolism. Proteins placed by automatic annotation (unreviewed entries).

Member: enoyl-[acyl-carrier-protein] reductase (NADH) (EC 1.3.1.9). Genes: Mesau_00012 (L0KEM1), Mesau_05134 (L0KTX2)
  a 2,3-saturated acyl-[ACP] + NAD(+) = a (2E)-enoyl-[ACP] + NADH + H(+) [RHEA:10240]
Member: beta-ketoacyl-[acyl-carrier-protein] synthase III (EC 2.3.1.180). Genes: fabH (Mesau_04514, L0KP18)
  malonyl-[ACP] + acetyl-CoA + H(+) = 3-oxobutanoyl-[ACP] + CO2 + CoA [RHEA:12080]
Member: 3-hydroxyacyl-[acyl-carrier-protein] dehydratase (EC 4.2.1.59); trans-2-decenoyl-[acyl-carrier-protein] isomerase (EC 5.3.3.14). Genes: fabA (Mesau_00010, L0KBX5)
  a (3R)-hydroxyacyl-[ACP] = a (2E)-enoyl-[ACP] + H2O [RHEA:13097]
  (3R)-hydroxydecanoyl-[ACP] = (2E)-decenoyl-[ACP] + H2O [RHEA:41860]
  (2E)-decenoyl-[ACP] = (3Z)-decenoyl-[ACP] [RHEA:23568]
Member: 3-oxoacyl-[acyl-carrier-protein] reductase (EC 1.1.1.100). Genes: Mesau_04805 (L0KSS1), Mesau_05906 (L0KVP0)
  a (3R)-hydroxyacyl-[ACP] + NADP(+) = a 3-oxoacyl-[ACP] + NADPH + H(+) [RHEA:17397]
Member: beta-ketoacyl-[acyl-carrier-protein] synthase I (EC 2.3.1.41); beta-ketoacyl-[acyl-carrier-protein] synthase II (EC 2.3.1.179). Genes: Mesau_02360 (L0KIH2), Mesau_04803 (L0KPT7)
  a fatty acyl-[ACP] + malonyl-[ACP] + H(+) = a 3-oxoacyl-[ACP] + holo-[ACP] + CO2 [RHEA:22836]
  (9Z)-hexadecenoyl-[ACP] + malonyl-[ACP] + H(+) = 3-oxo-(11Z)-octadecenoyl-[ACP] + holo-[ACP] + CO2 [RHEA:55040]
Other members. Genes: acpP (Mesau_04804, L0KNV4), Mesau_04310 (L0KRD6)
